Pathway: Exopolysaccharide biosynthesis - Mycobacterium lentiflavum
KEGG pathway mlw00543
Organism: Mycobacterium lentiflavum (Prokaryotes > Bacteria > Actinomycetota > Mycobacterium)
Genes are placed on KEGG's reference pathway by orthology. The organism may not use every step.
Class: Metabolism > Glycan biosynthesis and metabolism

[Genes]
  MJO58_20180: undecaprenyl/decaprenyl-phosphate alpha-N-acetylglucosaminyl 1-phosphate transferase [K02851; EC 2.7.8.33, 2.7.8.35]
  MJO58_07600: glycosyltransferase [K20999]
  cysE (MJO58_18330): serine O-acetyltransferase [K00640; EC 2.3.1.30]
